L-histidine biosynthesis in Zoogloea oleivorans

Class: Amino-acid biosynthesis. Proteins placed by automatic annotation (unreviewed entries).

Sub-pathway: L-histidine from 5-phospho-alpha-D-ribose 1-diphosphate
Step 1 of 9: ATP phosphoribosyltransferase (EC 2.4.2.17). Genes: hisG (ETQ85_17535, A0A6C2CKZ9)
  1-(5-phospho-beta-D-ribosyl)-ATP + diphosphate = 5-phospho-alpha-D-ribose 1-diphosphate + ATP [RHEA:18473]
Step 2 of 9: phosphoribosyl-ATP diphosphatase (EC 3.6.1.31). Genes: hisE (ETQ85_17495, A0A6C2CMX0)
  1-(5-phospho-beta-D-ribosyl)-ATP + H2O = 1-(5-phospho-beta-D-ribosyl)-5'-AMP + diphosphate + H(+) [RHEA:22828]
Step 3 of 9: phosphoribosyl-AMP cyclohydrolase (EC 3.5.4.19); phosphoribosyl-ATP diphosphatase (EC 3.6.1.31). Genes: hisI (ETQ85_17500, A0A6C2CKR9)
  1-(5-phospho-beta-D-ribosyl)-5'-AMP + H2O = 1-(5-phospho-beta-D-ribosyl)-5-[(5-phospho-beta-D-ribosylamino)methylideneamino]imidazole-4-carboxamide [RHEA:20049]
  1-(5-phospho-beta-D-ribosyl)-ATP + H2O = 1-(5-phospho-beta-D-ribosyl)-5'-AMP + diphosphate + H(+) [RHEA:22828]
Step 4 of 9: 1-(5-phosphoribosyl)-5-[(5-phosphoribosylamino)methylideneamino]imidazole-4-carboxamide isomerase (EC 5.3.1.16). Genes: hisA (ETQ85_17510, A0A6C2CM35)
  1-(5-phospho-beta-D-ribosyl)-5-[(5-phospho-beta-D-ribosylamino)methylideneamino]imidazole-4-carboxamide = 5-[(5-phospho-1-deoxy-D-ribulos-1-ylimino)methylamino]-1-(5-phospho-beta-D-ribosyl)imidazole-4-carboxamide [RHEA:15469]
Step 5 of 9: imidazole glycerol-phosphate synthase (EC 4.3.2.10). Genes: hisF (ETQ85_17505, A0A6C2CNG7)
  5-[(5-phospho-1-deoxy-D-ribulos-1-ylimino)methylamino]-1-(5-phospho-beta-D-ribosyl)imidazole-4-carboxamide + L-glutamine = D-erythro-1-(imidazol-4-yl)glycerol 3-phosphate + 5-amino-1-(5-phospho-beta-D-ribosyl)imidazole-4-carboxamide + L-glutamate + H(+) [RHEA:24793]
Step 5 of 9: imidazole glycerol-phosphate synthase (EC 4.3.2.10); glutaminase (EC 3.5.1.2). Genes: hisH (ETQ85_17515, A0A6C2CKQ6)
  5-[(5-phospho-1-deoxy-D-ribulos-1-ylimino)methylamino]-1-(5-phospho-beta-D-ribosyl)imidazole-4-carboxamide + L-glutamine = D-erythro-1-(imidazol-4-yl)glycerol 3-phosphate + 5-amino-1-(5-phospho-beta-D-ribosyl)imidazole-4-carboxamide + L-glutamate + H(+) [RHEA:24793]
  L-glutamine + H2O = L-glutamate + NH4(+) [RHEA:15889]
Step 6 of 9: imidazoleglycerol-phosphate dehydratase (EC 4.2.1.19). Genes: hisB (ETQ85_17520, A0A6C2CL41)
  D-erythro-1-(imidazol-4-yl)glycerol 3-phosphate = 3-(imidazol-4-yl)-2-oxopropyl phosphate + H2O [RHEA:11040]
Step 7 of 9: histidinol-phosphate transaminase (EC 2.6.1.9). Genes: hisC (ETQ85_21685, A0A6C2CIF5), hisC (ETQ85_17525, A0A6C2CMQ5)
  L-histidinol phosphate + 2-oxoglutarate = 3-(imidazol-4-yl)-2-oxopropyl phosphate + L-glutamate [RHEA:23744]
Step 9 of 9: histidinol dehydrogenase (EC 1.1.1.23). Genes: hisD (ETQ85_17530, A0A6C2CK88)
  L-histidinol + 2 NAD(+) + H2O = L-histidine + 2 NADH + 3 H(+) [RHEA:20641]

Not placed at a step:
Other members. Genes: hisZ (ETQ85_09705, A0A6C2CZQ2)
